Pantothenate and CoA biosynthesis - Glaciihabitans sp. INWT7
KEGG pathway gln00770
Organism: Glaciihabitans sp. INWT7 (Prokaryotes > Bacteria > Actinomycetota > Glaciihabitans)
Genes are placed on KEGG's reference pathway by orthology. The organism may not use every step.
Class: Metabolism > Metabolism of cofactors and vitamins

Coenzyme A biosynthesis, pantothenate => CoA (module M00120, complete in this genome):
(1) Pantothenate => D-4'-Phosphopantothenate. ATP + Pantothenate <=> ADP + D-4'-Phosphopantothenate (R03018, EC 2.7.1.33). Catalysed by type I pantothenate kinase: F1C58_14075.
(2) D-4'-Phosphopantothenate => (R)-4'-Phosphopantothenoyl-L-cysteine. CTP + D-4'-Phosphopantothenate + L-Cysteine <=> CMP + Diphosphate + (R)-4'-Phosphopantothenoyl-L-cysteine (R04231, EC 6.3.2.5). Catalysed by phosphopantothenoylcysteine decarboxylase / phosphopantothenate---cysteine ligase: coaBC (F1C58_08145).
(3) (R)-4'-Phosphopantothenoyl-L-cysteine => Pantetheine 4'-phosphate. (R)-4'-Phosphopantothenoyl-L-cysteine <=> Pantetheine 4'-phosphate + CO2 (R03269, EC 4.1.1.36). Catalysed by phosphopantothenoylcysteine decarboxylase / phosphopantothenate---cysteine ligase: coaBC.
(4) Pantetheine 4'-phosphate <=> Dephospho-CoA. ATP + Pantetheine 4'-phosphate <=> Diphosphate + Dephospho-CoA (R03035, EC 2.7.7.3). Catalysed by pantetheine-phosphate adenylyltransferase: coaD (F1C58_11335).
(5) Dephospho-CoA => CoA. ATP + Dephospho-CoA <=> ADP + CoA (R00130, EC 2.7.1.24). Catalysed by dephospho-CoA kinase: F1C58_07925.

Pantothenate biosynthesis, valine/L-aspartate => pantothenate (module M00119, partly present):
(1) L-Valine <=> 3-Methyl-2-oxobutanoic acid. L-Valine + 2-Oxoglutarate <=> 3-Methyl-2-oxobutanoic acid + L-Glutamate (R01214, EC 2.6.1.42). Catalysed by branched-chain amino acid aminotransferase: F1C58_03735.
(2) 3-Methyl-2-oxobutanoic acid => 2-Dehydropantoate. 5,10-Methylenetetrahydrofolate + 3-Methyl-2-oxobutanoic acid + H2O <=> Tetrahydrofolate + 2-Dehydropantoate (R01226, EC 2.1.2.11). Catalysed by 3-methyl-2-oxobutanoate hydroxymethyltransferase: panB (F1C58_08665).
(3) 2-Dehydropantoate <=> (R)-Pantoate. (R)-Pantoate + NADP+ <=> 2-Dehydropantoate + NADPH + H+ (R02472, EC 1.1.1.169). Catalysed by 2-dehydropantoate 2-reductase: F1C58_02115, F1C58_05800, F1C58_11135.
(4) New starting compound: L-Aspartate => beta-Alanine. Reaction R00489. No gene is listed for this step.
(5) (R)-Pantoate + beta-Alanine => Pantothenate. ATP + (R)-Pantoate + beta-Alanine <=> AMP + Diphosphate + Pantothenate (R02473, EC 6.3.2.1). Catalysed by pantoate--beta-alanine ligase: F1C58_14720.

Further reactions:
  3-Aminopropanal => beta-Alanine. 3-Aminopropanal + NAD+ + H2O <=> beta-Alanine + NADH + H+ (R00904, EC 1.2.1.3). Catalysed by aldehyde dehydrogenase (NAD+): F1C58_05855.
  CoA + Apo-[acyl-carrier protein] => Acyl-carrier protein + Adenosine 3',5'-bisphosphate. CoA + Apo-[acyl-carrier protein] <=> Adenosine 3',5'-bisphosphate + Acyl-carrier protein (R01625, EC 2.7.8.7, 2.7.8.-). Catalysed by holo-[acyl-carrier protein] synthase: F1C58_14065; 4'-phosphopantetheinyl transferase: F1C58_10655.
  Pyruvate => (S)-2-Acetolactate. (S)-2-Acetolactate + CO2 <=> 2 Pyruvate (R00226, EC 2.2.1.6). Catalysed by acetolactate synthase I/II/III large subunit: F1C58_03415; acetolactate synthase I/III small subunit: ilvN (F1C58_03420).
  (S)-2-Acetolactate => (R)-2,3-Dihydroxy-3-methylbutanoate. (R)-2,3-Dihydroxy-3-methylbutanoate + NADP+ <=> (S)-2-Acetolactate + NADPH + H+ (R04439, EC 1.1.1.86). Catalysed by ketol-acid reductoisomerase: ilvC (F1C58_03425).
  (R)-2,3-Dihydroxy-3-methylbutanoate => 3-Methyl-2-oxobutanoic acid. (R)-2,3-Dihydroxy-3-methylbutanoate <=> 3-Methyl-2-oxobutanoic acid + H2O (R04441, EC 4.2.1.9). Catalysed by dihydroxy-acid dehydratase: ilvD (F1C58_03410).
  5,6-Dihydrouracil => 3-Ureidopropionate. 5,6-Dihydrouracil + H2O <=> 3-Ureidopropionate (R02269, EC 3.5.2.2). Catalysed by dihydropyrimidinase: hydA (F1C58_11260).
  3-Ureidopropionate => beta-Alanine. 3-Ureidopropionate + H2O <=> beta-Alanine + CO2 + Ammonia (R00905, EC 3.5.1.6). Catalysed by beta-ureidopropionase: F1C58_11265; beta-ureidopropionase / N-carbamoyl-L-amino-acid hydrolase: F1C58_09355.
  Pantetheine => Pantetheine 4'-phosphate. ATP + Pantetheine <=> ADP + Pantetheine 4'-phosphate (R02971, EC 2.7.1.33). Catalysed by type I pantothenate kinase: F1C58_14075.
  N-((R)-Pantothenoyl)-L-cysteine => (R)-4'-Phosphopantothenoyl-L-cysteine. ATP + N-((R)-Pantothenoyl)-L-cysteine <=> ADP + (R)-4'-Phosphopantothenoyl-L-cysteine (R04391, EC 2.7.1.33). Catalysed by type I pantothenate kinase: F1C58_14075.

Modules complete in this genome:
  Valine/isoleucine biosynthesis, pyruvate => valine / 2-oxobutanoate => isoleucine (M00019)
  Coenzyme A biosynthesis, pantothenate => CoA (M00120)
